One subsystem of EMBL GEMs Thermosipho affectus ik275mar, a genome-scale metabolic model of Thermosipho affectus ik275mar: 9 reactions and 8 genes.
The model file names no subsystems; reactions are grouped by the subsystem or pathway that their identifiers have in BiGG, VMH, KEGG or MetaCyc, so a group may be only a fragment of its pathway.

reaction | equation | compartment | EC | gene rule | PMID
3',5'-bisphosphate nucleotidase | H2O + Adenosine 3',5'-bisphosphate -> AMP + Phosphate | cytosol | 3.1.3.7 | - | -
Sulfate adenyltransferase | ATP + GTP + H2O + Sulfate -> Adenosine 5'-phosphosulfate + GDP + Phosphate + Diphosphate | cytosol | 2.7.7.4 | WP_075666001.1 | -
Adenylyl-sulfate kinase | Adenosine 5'-phosphosulfate + ATP -> ADP + H+ + 3'-Phosphoadenylyl sulfate | cytosol | 2.7.1.25 | WP_077197891.1 or WP_084758766.1 | -
Serine O-acetyltransferase | Acetyl-CoA + L-Serine <-> O-Acetyl-L-serine + CoA | cytosol | 2.3.1.30 | WP_075666435.1 or WP_077198521.1 | -
Cysteine synthase  Thiosulfate | O-Acetyl-L-serine + Reduced thioredoxin + Thiosulfate <-> Acetate + L-Cysteine + H+ + Sulfite + Oxidized thioredoxin | cytosol | 2.5.1.47, 2.5.1.49, 4.2.99.8 | WP_077197674.1 | -
Cysteine transaminase | 2-Oxoglutarate + L-Cysteine <-> L-Glutamate + Mercaptopyruvate | cytosol | 2.6.1.3 | - | -
Cysteine synthase | O-Acetyl-L-serine + Hydrogen sulfide -> Acetate + L-Cysteine + H+ | cytosol | 2.5.1.65 | WP_077197674.1 or WP_077198522.1 | -
Cysteine synthase | O-Acetyl-L-serine + Hydrogen sulfide -> Acetate + L-Cysteine | cytosol | 2.5.1.47, 2.5.1.65 | WP_077197674.1 | -
O-acetyl-L-serine sulfhydrylase | O-Acetyl-L-serine + Thiosulfate -> Acetate + S-Sulfo-L-cysteine | cytosol | 2.5.1.47 | WP_075666292.1 or WP_077197674.1 | -

Subsystem: Cysteine Metabolism